L-phenylalanine biosynthesis in Rheinheimera riviphila

Class: Amino-acid biosynthesis. Proteins placed by automatic annotation (unreviewed entries).

Sub-pathway: phenylpyruvate from prephenate
Step 1 of 1: prephenate dehydratase (EC 4.2.1.51); chorismate mutase (EC 5.4.99.5). Genes: EOE67_15670 (A0A437QII5)
  prephenate + H(+) = 3-phenylpyruvate + CO2 + H2O [RHEA:21648]
  chorismate = prephenate [RHEA:13897]
